One subsystem of AGORA2 Clostridiales incertae sedis nov ERR2221176, a genome-scale metabolic model of Clostridiales incertae sedis nov ERR2221176, version 2.01: 20 reactions and 29 genes.

reaction | equation | compartment | EC | gene rule | PMID
(R)-2,3-Dihydroxy-3-methylpentanoate:NADP+ oxidoreductase | (R)-2,3-Dihydroxy-3-methylpentanoate + Nicotinamide adenine dinucleotide phosphate <=> (R)-3-Hydroxy-3-methyl-2-oxopentanoate + proton + Nicotinamide adenine dinucleotide phosphate - reduced | cytosol | 1.1.1.86 | Clostridiales_incertae_sedis_nov_ERR2221176.RAST.CDS.1722 | -
dihydroxy-acid dehydratase (2,3-dihydroxy-3-methylbutanoate) | (R)-2,3-Dihydroxy-3-methylbutanoate => 3-methyl-2-oxobutanoate + Water | cytosol | 4.2.1.9 | Clostridiales_incertae_sedis_nov_ERR2221176.RAST.CDS.1721 | -
3-methyl-2-oxobutanoate synthase | 3-Carboxy-3-hydroxy-4-methylpentanoate + Coenzyme A + proton <=> 3-methyl-2-oxobutanoate + Acetyl-CoA + Water | cytosol | 2.3.3.13, 4.1.3.12 | Clostridiales_incertae_sedis_nov_ERR2221176.RAST.CDS.3763 | -
Valine Transaminase | 2-Oxoglutarate + L-valine <=> 3-methyl-2-oxobutanoate + L-glutamate | cytosol | 2.6.1.42, 2.6.1.6 | Clostridiales_incertae_sedis_nov_ERR2221176.RAST.CDS.2251 or Clostridiales_incertae_sedis_nov_ERR2221176.RAST.CDS.441 or Clostridiales_incertae_sedis_nov_ERR2221176.RAST.CDS.3765 | -
Isoleucine Transaminase | 2-Oxoglutarate + L-isoleucine <=> 3-methyl-2-oxopentanoate + L-glutamate | cytosol | 2.6.1.42 | Clostridiales_incertae_sedis_nov_ERR2221176.RAST.CDS.2251 or Clostridiales_incertae_sedis_nov_ERR2221176.RAST.CDS.441 or Clostridiales_incertae_sedis_nov_ERR2221176.RAST.CDS.3765 | -
Leucine Transaminase | 2-Oxoglutarate + L-leucine <=> 4-methyl-2-oxopentanoate + L-glutamate | cytosol | 2.6.1.42, 2.6.1.6, 2.6.1.67 | Clostridiales_incertae_sedis_nov_ERR2221176.RAST.CDS.2251 or Clostridiales_incertae_sedis_nov_ERR2221176.RAST.CDS.3765 or Clostridiales_incertae_sedis_nov_ERR2221176.RAST.CDS.441 | -
Dihydroxy-acid dehydratase (2,3-dihydroxy-3-methylpentanoate) | (R)-2,3-Dihydroxy-3-methylpentanoate => 3-methyl-2-oxopentanoate + Water | cytosol | 4.2.1.9 | Clostridiales_incertae_sedis_nov_ERR2221176.RAST.CDS.1721 | -
3 hydroxyisobutyrate dehydrogenase | 3-hydroxy-2-methylpropanoate + Nicotinamide adenine dinucleotide => 2-methyl-3-oxopropanoate + proton + Nicotinamide adenine dinucleotide - reduced | cytosol | 1.1.1.31 | Clostridiales_incertae_sedis_nov_ERR2221176.RAST.CDS.1772 or Clostridiales_incertae_sedis_nov_ERR2221176.RAST.CDS.1689 or Clostridiales_incertae_sedis_nov_ERR2221176.RAST.CDS.1572 | -
(2R,3S)-3-methylmalate:NAD+ oxidoreductase | D-erythro-3-Methylmalate + Nicotinamide adenine dinucleotide => 2-Oxobutanoate + Carbon dioxide + Nicotinamide adenine dinucleotide - reduced | cytosol | - | Clostridiales_incertae_sedis_nov_ERR2221176.RAST.CDS.3760 | -
(S)-2-Aceto-2-hydroxybutanoate pyruvate-lyase (carboxylating) | 2-Oxobutanoate + Hydroxy ethyl Thiamin diphosphate <=> (S)-2-Aceto-2-hydroxybutanoate + Thiamine diphosphate | cytosol | 2.2.1.6 | (Clostridiales_incertae_sedis_nov_ERR2221176.RAST.CDS.1931 or Clostridiales_incertae_sedis_nov_ERR2221176.RAST.CDS.1724) and (Clostridiales_incertae_sedis_nov_ERR2221176.RAST.CDS.1930 or Clostridiales_incertae_sedis_nov_ERR2221176.RAST.CDS.1723) | -
pyruvatethiamin diphosphate acetaldehydetransferase | proton + Pyruvate + Thiamine diphosphate => Carbon dioxide + Hydroxy ethyl Thiamin diphosphate | cytosol | 2.2.1.6 | ((Clostridiales_incertae_sedis_nov_ERR2221176.RAST.CDS.1723 or Clostridiales_incertae_sedis_nov_ERR2221176.RAST.CDS.1930) and (Clostridiales_incertae_sedis_nov_ERR2221176.RAST.CDS.1931 or Clostridiales_incertae_sedis_nov_ERR2221176.RAST.CDS.1724)) or (Clostridiales_incertae_sedis_nov_ERR2221176.RAST.CDS.118 or Clostridiales_incertae_sedis_nov_ERR2221176.RAST.CDS.356 or Clostridiales_incertae_sedis_nov_ERR2221176.RAST.CDS.1486) | -
Lipoamide synthase | S-Acetyldihydrolipoamide + Thiamine diphosphate => Hydroxy ethyl Thiamin diphosphate + lipoamide | cytosol | 1.2.4.1 | Clostridiales_incertae_sedis_nov_ERR2221176.RAST.CDS.356 or Clostridiales_incertae_sedis_nov_ERR2221176.RAST.CDS.1486 or Clostridiales_incertae_sedis_nov_ERR2221176.RAST.CDS.118 | -
3-isopropylmalate dehydrogenase (EC 1.1.1.85) | 3-Carboxy-2-hydroxy-4-methylpentanoate + Nicotinamide adenine dinucleotide <=> 3-Carboxy-4-methyl-2-oxopentanoate + proton + Nicotinamide adenine dinucleotide - reduced | cytosol | 1.1.1.85 | Clostridiales_incertae_sedis_nov_ERR2221176.RAST.CDS.3760 | -
3-isopropylmalate dehydratase | 3-Carboxy-2-hydroxy-4-methylpentanoate <=> 2-Isopropylmaleate + Water | cytosol | 4.2.1.33 | (Clostridiales_incertae_sedis_nov_ERR2221176.RAST.CDS.1698 or Clostridiales_incertae_sedis_nov_ERR2221176.RAST.CDS.3761) or ((Clostridiales_incertae_sedis_nov_ERR2221176.RAST.CDS.1697 or Clostridiales_incertae_sedis_nov_ERR2221176.RAST.CDS.3762) and (Clostridiales_incertae_sedis_nov_ERR2221176.RAST.CDS.3761 or Clostridiales_incertae_sedis_nov_ERR2221176.RAST.CDS.1698)) or (Clostridiales_incertae_sedis_nov_ERR2221176.RAST.CDS.3762 or Clostridiales_incertae_sedis_nov_ERR2221176.RAST.CDS.1697) | -
2-isopropylmalate hydratase | 2-Isopropylmaleate + Water <=> 3-Carboxy-3-hydroxy-4-methylpentanoate | cytosol | 4.2.1.33 | (Clostridiales_incertae_sedis_nov_ERR2221176.RAST.CDS.3761 or Clostridiales_incertae_sedis_nov_ERR2221176.RAST.CDS.1698) or ((Clostridiales_incertae_sedis_nov_ERR2221176.RAST.CDS.1697 or Clostridiales_incertae_sedis_nov_ERR2221176.RAST.CDS.3762) and (Clostridiales_incertae_sedis_nov_ERR2221176.RAST.CDS.3761 or Clostridiales_incertae_sedis_nov_ERR2221176.RAST.CDS.1698)) or (Clostridiales_incertae_sedis_nov_ERR2221176.RAST.CDS.1697 or Clostridiales_incertae_sedis_nov_ERR2221176.RAST.CDS.3762) | -
ketol-acid reductoisomerase (2,3-dihydroxy-3-methylbutanoate) | (R)-2,3-Dihydroxy-3-methylbutanoate + Nicotinamide adenine dinucleotide phosphate <=> (S)-2-Acetolactate + proton + Nicotinamide adenine dinucleotide phosphate - reduced | cytosol | 1.1.1.86 | Clostridiales_incertae_sedis_nov_ERR2221176.RAST.CDS.1722 | -
ketol-acid reductoisomerase (2,3-dihydroxy-3-methylbutanoate) | (R)-2,3-Dihydroxy-3-methylbutanoate + Nicotinamide adenine dinucleotide phosphate <=> 2-Oxo-3-hydroxyisovalerate + proton + Nicotinamide adenine dinucleotide phosphate - reduced | cytosol | 1.1.1.86 | Clostridiales_incertae_sedis_nov_ERR2221176.RAST.CDS.1722 | -
2-Methylacetyl-CoA thiolase | 2-methylacetoacetyl-CoA(4-) + Coenzyme A => Acetyl-CoA + Propanoyl-CoA | cytosol | 2.3.1.16 | Clostridiales_incertae_sedis_nov_ERR2221176.RAST.CDS.3783 or Clostridiales_incertae_sedis_nov_ERR2221176.RAST.CDS.349 or Clostridiales_incertae_sedis_nov_ERR2221176.RAST.CDS.1571 | -
methylmalonate-semialdehyde dehydrogenase (propanol) | Coenzyme A + Nicotinamide adenine dinucleotide + Propanal => proton + Nicotinamide adenine dinucleotide - reduced + Propanoyl-CoA | cytosol | 1.2.1.27 | Clostridiales_incertae_sedis_nov_ERR2221176.RAST.CDS.1168 | -
3-oxoacid CoA-transferase (Succinyl-CoA: acetoacetate) | Acetoacetate + Succinyl-CoA => Acetoacetyl-CoA + Succinate | cytosol | 2.8.3.5 | (Clostridiales_incertae_sedis_nov_ERR2221176.RAST.CDS.1287 or Clostridiales_incertae_sedis_nov_ERR2221176.RAST.CDS.1690) and (Clostridiales_incertae_sedis_nov_ERR2221176.RAST.CDS.874 or Clostridiales_incertae_sedis_nov_ERR2221176.RAST.CDS.164) | -

Subsystem: Valine, leucine, and isoleucine metabolism